Organism: Avicennia marina
Source: MapMan bin assignment (PLAZA 5.0)

Genes assigned to this bin (2):
- MSTRG.16415
- MSTRG.19613

MapMan bin: Vesicle trafficking > ER export trafficking > vesicle tethering > TRAPP-I tethering complex > component TRAPPC4/TRS23
Identifier: 22.1.3.1.4
Parent bin: Vesicle trafficking > ER export trafficking > vesicle tethering > TRAPP-I tethering complex
